Protein glycosylation in Thermocladium modestius

Class: Protein modification. Proteins placed by automatic annotation (unreviewed entries).

Other members. Genes: GCM10007981_01550 (A0A830GTZ6), GCM10007981_04980 (A0A830GUG6)
